L-lysine degradation via saccharopine pathway in Ichthyobacterium seriolicida

Class: Amino-acid degradation. Proteins placed by automatic annotation (unreviewed entries).

Sub-pathway: glutaryl-CoA from L-lysine
Step 6 of 6: dihydrolipoyllysine-residue succinyltransferase (EC 2.3.1.61). Genes: JBKA6_0268 (A0A1J1DWN4)
  N(6)-[(R)-dihydrolipoyl]-L-lysyl-[protein] + succinyl-CoA = N(6)-[(R)-S(8)-succinyldihydrolipoyl]-L-lysyl-[protein] + CoA [RHEA:15213]
